Organism: Dyella telluris. Proteins placed by automatic annotation (unreviewed entries).

Sub-pathway: pyridoxine 5'-phosphate from D-erythrose 4-phosphate
Step 3 of 5: phosphoserine transaminase (EC 2.6.1.52). Genes: serC (H8F01_18960, A0A7G8Q2V7)
  O-phospho-L-serine + 2-oxoglutarate = 3-phosphooxypyruvate + L-glutamate [RHEA:14329]
  4-(phosphooxy)-L-threonine + 2-oxoglutarate = (R)-3-hydroxy-2-oxo-4-phosphooxybutanoate + L-glutamate [RHEA:16573]
Step 4 of 5: 4-hydroxythreonine-4-phosphate dehydrogenase (EC 1.1.1.262). Genes: pdxA (H8F01_13200, A0A7G8PZX4)
  4-(phosphooxy)-L-threonine + NAD(+) = 3-amino-2-oxopropyl phosphate + CO2 + NADH [RHEA:32275]
Step 5 of 5: pyridoxine 5'-phosphate synthase (EC 2.6.99.2). Genes: pdxJ (H8F01_10040, A0A7G8Q9F6)
  3-amino-2-oxopropyl phosphate + 1-deoxy-D-xylulose 5-phosphate = pyridoxine 5'-phosphate + phosphate + 2 H2O + H(+) [RHEA:15265]

Pathway: pyridoxine 5'-phosphate biosynthesis (cofactor biosynthesis) in Dyella telluris.
